Lipid metabolism > sphingolipid metabolism > ceramide biosynthesis > sphingobase hydroxylase (SBH/SUR2)
Physcomitrium patens, MapMan bin assignment (MapMan store resource 542)

Identifier: 5.4.1.3
Parent bin: Lipid metabolism > sphingolipid metabolism > ceramide biosynthesis

Genes assigned to this bin (1):
- pp3c23_17650v3.1
